Protein biosynthesis > translation initiation > Pre-Initiation Complex (PIC) module > eIF3 mRNA-to-PIC binding complex > component eIF3i
Asparagus officinalis, MapMan bin assignment (PLAZA 5.0)

Identifier: 17.4.1.3.9
Parent bin: Protein biosynthesis > translation initiation > Pre-Initiation Complex (PIC) module > eIF3 mRNA-to-PIC binding complex

Genes assigned to this bin (3):
- evm.TU.AsparagusV1_03.225.V1.1
- evm.TU.AsparagusV1_08.2152.V1.1
- evm.TU.AsparagusV1_01.3302.V1.1
